Cysteine and methionine metabolism in Yersinia intermedia
Subsystem of 631.40 (emmamglass/ProbioticsAndWomensHealth), a genome-scale metabolic model of Yersinia intermedia. It holds 38 reactions and 45 genes.
The model file names no subsystems; reactions are grouped by the subsystem or pathway that their identifiers have in BiGG, VMH, KEGG or MetaCyc, so a group may be only a fragment of its pathway.
The model names genes by KEGG entries, such as yin:CH53_2371. These are probably homologs, not this organism's own genes.

- L-Cystine + H2O ⇌ Thiocysteine + NH3 + Pyruvate in the cytosol. L-Cystine L-Cysteine-Lyase (Deaminating) (EC 4.4.1.1, 4.4.1.8), encoded by yin:CH53_2371 or yin:CH53_471 or yin:CH53_3955 or yin:CH53_218.
- Sulfite + Mercaptopyruvate ⇌ Pyruvate + H2S2O3 in the cytosol. 3-Mercaptopyruvate:cyanide sulfurtransferase (EC 2.8.1.2), encoded by yin:CH53_3223 or frc:KX01_414.
- H2S2O3 + O-Acetyl-L-serine ⇌ S-sulfocysteine + Acetate + H+ in the cytosol. O3-Acetyl-L-serine acetate-lyase (adding hydrogen sulfide) (EC 2.5.1.47, 2.5.1.48), encoded by yin:CH53_540.
- D-Cysteine + H2O → NH3 + Pyruvate + H+ + H2S in the cytosol. D-Cysteine Desulfhydrase (EC 4.4.1.15), encoded by yin:CH53_3593.
- H2S + O-Acetyl-L-serine → Acetate + L-Cysteine in the cytosol. Cysteine Synthase (EC 2.5.1.47, 2.5.1.65), encoded by pfla:Pflav_073950 or chel:AL346_18105 or yin:CH53_524 or yin:CH53_2871.
- H2O + L-Cysteine → NH3 + Pyruvate + H+ + H2S in the cytosol. L-Cysteine Hydrogen-Sulfide-Lyase (Deaminating; Pyruvate-Forming) (EC 4.1.99.1, 4.4.1.1, 4.4.1.28), encoded by yin:CH53_2371 or yin:CH53_471 or yin:CH53_3955 or yin:CH53_218 or mmx:MmarC6_1205.
- H2S + O-Acetyl-L-homoserine → Acetate + Homocysteine in the cytosol. O-Acetyl-L-Homoserine:Hydrogen Sulfide S-(3-Amino-3-Carboxypropyl)Transferase (EC 2.5.1.49, 4.2.99.10), encoded by mgy:MGMSRv2__0393 or yin:CH53_4389.
- 5-Methyltetrahydrofolate + Homocysteine ⇌ L-Methionine + Tetrahydrofolate in the cytosol. 5-Methyltetrahydrofolate:L-homocysteine S-methyltransferase (EC 2.1.1.13), encoded by yin:CH53_2131 or daa:AKL17_2636.
- H2O + L-Methionine + trdox ⇌ L-Methionine S-oxide + trdrd in the cytosol. L-methionine:oxidized-thioredoxin S-oxidoreductase (EC 1.8.4.13, 1.8.4.14), encoded by yin:CH53_4277.
- H2O + ATP + L-Methionine → Phosphate + PPi + S-Adenosyl-L-methionine + H+ in the cytosol. Methionine Adenosyltransferase (EC 2.5.1.6), encoded by yin:CH53_2600.
- S-Adenosyl-L-methionine + H+ → S-Adenosylmethioninamine + CO2 in the cytosol. Adenosylmethionine Decarboxylase (EC 4.1.1.50), encoded by yin:CH53_987.
- Putrescine + S-Adenosylmethioninamine ⇌ H+ + 5-Methylthioadenosine + Spermidine in the cytosol. Putrescine Aminopropyltransferase (EC 2.5.1.16), encoded by yin:CH53_986.
- 5-Methylthioadenosine + H2O ⇌ 5-Methylthio-D-ribose + Adenine in the cytosol. 5'-methylthioadenosine nucleosidase (EC 3.2.2.16, 3.2.2.9), encoded by yin:CH53_957 or bbe:BBR47_41630.
- H2O + S-Adenosyl-homocysteine ⇌ S-Ribosylhomocysteine + Adenine in the cytosol. S-Adenosyl-L-homocysteine homocysteinylribohydrolase (EC 3.2.2.9), encoded by yin:CH53_957 or bbe:BBR47_41630.
- S-Ribosylhomocysteine → N-(3-Oxododecanoyl)homoserine lactone + Homocysteine in the cytosol. S-(5-deoxy-D-ribos-5-yl)-L-homocysteine homocysteine-lyase[(4S)-4,5-dihydroxypentan-2,3-dione-forming] (EC 4.4.1.21), encoded by yin:CH53_812.
- S-Adenosyl-L-methionine + Homocysteine → S-Adenosyl-homocysteine + L-Methionine + H+ in the cytosol. S-Adenosyl-L-methionine:L-homocysteine S-methyltransferase (EC 2.1.1.10), encoded by yin:CH53_2476.
- DNA cytosine + S-Adenosyl-L-methionine ⇌ DNA 5-methylcytosine + S-Adenosyl-homocysteine + H+ in the cytosol. DNA (cytosine-5-)-methyltransferase (EC 2.1.1.37), encoded by echg:FY206_05140 or cfc:CFLV_04935 or sgq:SGLAD_v1c04160 or plh:VT85_23895.
- L-Glutamate + 4-methylthio 2-oxobutyrate ⇌ 2-Oxoglutarate + L-Methionine in the cytosol. 2-keto-4-methylthiobutyrate transamination (EC 2.6.1.5, 2.6.1.57), encoded by yin:CH53_2159.
- 2-Oxoglutarate + L-Cysteate ⇌ L-Glutamate + 3-Sulfopyruvate in the cytosol. L-Cysteate:2-oxoglutarate aminotransferase (EC 2.6.1.1), encoded by yin:CH53_133.
- 2-Oxoglutarate + 3-Sulfinoalanine ⇌ 3-Sulfinopyruvate + L-Glutamate in the cytosol. 3-Sulfino-L-Alanine:2-Oxoglutarate Aminotransferase (EC 2.6.1.1), encoded by yin:CH53_133.
- Mercaptopyruvate + L-Glutamate ⇌ 2-Oxoglutarate + L-Cysteine in the cytosol. CGT (EC 2.6.1.1, 2.6.1.3), encoded by yin:CH53_133.
- O-Acetyl-L-homoserine + L-Cysteine → Acetate + H+ + Cystathionine in the cytosol. O-Acetyl-L-Homoserine Succinate-Lyase (Adding Cysteine) (EC 2.5.1.48), encoded by yin:CH53_1907.
- L-Cysteine + O-Succinyl-L-homoserine → Succinate + H+ + (2R)-2-azaniumyl-4-{[(2R)-2-azaniumyl-2-carboxylatoethyl]sulfanyl}butanoate in the cytosol. O-Succinylhomoserine (Thiol)-Lyase (EC 2.5.1.48, 4.2.99.9), encoded by yin:CH53_1907.
- H2O + (2R)-2-azaniumyl-4-{[(2R)-2-azaniumyl-2-carboxylatoethyl]sulfanyl}butanoate → NH3 + Pyruvate + Homocysteine in the cytosol. Beta-cystathionase (EC 4.4.1.8), encoded by yin:CH53_2371 or yin:CH53_3955.
- Homocysteine + 5-Methyltetrahydropteroyltri-L-glutamate → L-Methionine + Tetrahydropteroyltri-L-glutamate in the cytosol. 5-Methyltetrahydropteroyltriglutamate---Homocysteine S-Methyltransferase (EC 2.1.1.14), encoded by yin:CH53_2052.
- H2O + L-Methionine → MTTL + NH3 + 2-Oxobutyrate in the cytosol. L-Methionine methanethiol-lyase (deaminating) (EC 4.4.1.11), encoded by cbi:CLJ_B0032.
- (2R)-3-Sulfolactate + NAD ⇌ 3-Sulfopyruvate + NADH + H+ in the cytosol. (R)-2-hydroxyacid:NAD+ oxidoreductase (EC 1.1.1.272, 1.1.1.337), encoded by yin:CH53_1302.
- ATP + 5-Methylthio-D-ribose → ADP + H+ + methylthioribose-1-phosphate in the cytosol. ATP:S5-methyl-5-thio-D-ribose 1-phosphotransferase (EC 2.7.1.100), encoded by yin:CH53_2779.
- methylthioribose-1-phosphate ⇌ methylthioribulose-1-phosphate in the cytosol. 5-Methylthio-5-deoxy-D-ribose-1-phosphate ketol-isomerase (EC 5.3.1.23), encoded by yin:CH53_2778.
- methylthioribulose-1-phosphate → 2,3-diketo5-methylthio-1-phosphopentane + H2O in the cytosol. S-Methyl-5-thio-D-ribulose-1-phosphate hydro-lyase (EC 4.2.1.109), encoded by yin:CH53_2775.
- H2O + 2,3-diketo5-methylthio-1-phosphopentane → Phosphate + 1,2-dihydroxy-3-keto-5-methylthiopentene in the cytosol. 5-(Methylthio)-2,3-Dioxopentyl-Phosphate Phosphohydrolase (Isomerizing) (EC 3.1.3.77), encoded by yin:CH53_2776.
- 1,2-dihydroxy-3-keto-5-methylthiopentene + O2 → Formate + 2 H+ + 4-methylthio 2-oxobutyrate in the cytosol. 1,2-Dihydroxy-5-(Methylthio)Pent-1-En-3-One:Oxygen Oxidoreductase (EC 1.13.11.54), encoded by lue:DCD74_05245 or yin:CH53_2777.
- Spermine + H+ + 5-Methylthioadenosine ⇌ Spermidine + S-Adenosylmethioninamine in the cytosol. S-Adenosylmethioninamine:Spermidine 3-Aminopropyltransferase (EC 2.5.1.16, 2.5.1.22), encoded by yin:CH53_986.
- Acetyl-CoA + L-Serine ⇌ CoA + O-Acetyl-L-serine in the cytosol. Serine Acetyltransferase (EC 2.3.1.30), encoded by yin:CH53_1877.
- L-Serine ⇌ Dehydroalanine + H2O in the cytosol. L-Serine hydro-lyase (deaminating) (EC 4.3.1.17), encoded by yin:CH53_4351 or yin:CH53_215.
- Succinyl-CoA + L-Homoserine → CoA + O-Succinyl-L-homoserine in the cytosol. Homoserine O-Succinyltransferase (EC 2.3.1.46), encoded by yin:CH53_2120.
- O-Succinyl-L-homoserine + H2O → NH3 + Succinate + H+ + 2-Oxobutyrate in the cytosol. METBALT-RXN (EC 2.5.1.48, 4.3.1.-), encoded by yin:CH53_1907.
- Acetyl-CoA + L-Homoserine → CoA + O-Acetyl-L-homoserine in the cytosol. Acetyl-CoA:L-homoserine O-acetyltransferase (EC 2.3.1.31), encoded by yin:CH53_2120.